MapMan bin: Redox homeostasis > glutathione-based redox regulation > glutathione degradation > gamma-glutamyl cyclotransferase
Species: Utricularia gibba
Database: MapMan bin assignment (PLAZA 5.0)
Identifier: 10.3.2.1
Parent bin: Redox homeostasis > glutathione-based redox regulation > glutathione degradation

Genes assigned to this bin (2):
- unitig_8.g3345
- unitig_46.g18224
